# Nitrogen metabolism - Mycobacterium noviomagense
KEGG pathway mnv00910
Organism: Mycobacterium noviomagense (Prokaryotes > Bacteria > Actinomycetota > Mycobacterium)
Derived from the reference map by orthology, which does not show that the pathway is active here.
Only part of this genome's gene assignments is listed here.
Class: Metabolism > Energy metabolism

[Dissimilatory nitrate reduction, nitrate => ammonia (module M00530, complete in this genome)]
1) Nitrate => Nitrite. Nitrite + Acceptor + H2O <=> Nitrate + Reduced acceptor (R00798, EC 1.7.99.-). Catalysed by nitrate reductase / nitrite oxidoreductase, alpha subunit: narG (MNVI_05310); nitrate reductase / nitrite oxidoreductase, beta subunit: narH (MNVI_05300); nitrate reductase gamma subunit: narI (MNVI_05280). Alternatively: Nitrate + Hydroquinone <=> Nitrite + Quinone + H2O (R09497, EC 1.7.5.1). Catalysed by nitrate reductase / nitrite oxidoreductase, alpha subunit: narG; nitrate reductase / nitrite oxidoreductase, beta subunit: narH; nitrate reductase gamma subunit: narI.
2) Nitrite => Ammonia. Ammonia + 3 NAD+ + 2 H2O <=> Nitrite + 3 NADH + 3 H+ (R00787, EC 1.7.1.15). Catalysed by nitrite reductase (NADH) large subunit: nirB (MNVI_20110); nitrite reductase (NADH) small subunit: nirD (MNVI_20120).

[Further reactions]
- Ammonia => L-Glutamine. ATP + L-Glutamate + Ammonia <=> ADP + Orthophosphate + L-Glutamine (R00253, EC 6.3.1.2). Catalysed by glutamine synthetase: glnA3 (MNVI_41310), glnA1 (MNVI_44620), glnA2 (MNVI_44750).
- L-Glutamate <=> Ammonia. L-Glutamate + NAD+ + H2O <=> 2-Oxoglutarate + Ammonia + NADH + H+ (R00243, EC 1.4.1.2). Catalysed by glutamate dehydrogenase: gdh (MNVI_02030).
- L-Glutamate <=> Ammonia. L-Glutamate + NADP+ + H2O <=> 2-Oxoglutarate + Ammonia + NADPH + H+ (R00248, EC 1.4.1.13). Catalysed by glutamate synthase (NADPH) large chain: gltB (MNVI_16470); glutamate synthase (NADPH) small chain: gltD (MNVI_16460).
- L-Glutamine => L-Glutamate. 2 L-Glutamate + NADP+ <=> L-Glutamine + 2-Oxoglutarate + NADPH + H+ (R00114, EC 1.4.1.13). Catalysed by glutamate synthase (NADPH) large chain: gltB; glutamate synthase (NADPH) small chain: gltD.
- CO2 => HCO3-. HCO3- + H+ <=> CO2 + H2O (R10092, EC 4.2.1.1). Catalysed by carbonic anhydrase: MNVI_04150, mtcA2 (MNVI_12750).
- HCO3- + Cyanate => Carbamate. Cyanate + H+ + HCO3- <=> CO2 + Carbamate (R03546, EC 4.2.1.104). Catalysed by cyanate lyase: cynS (MNVI_24630).

[Other genes on the map]
- MNVI_20150: MFS transporter [K02575]
- MNVI_20160: MFS transporter [K02575]
- narK3_1 (MNVI_38630): MFS transporter [K02575]
- MNVI_40000: MFS transporter [K02575]
- narK3_2 (MNVI_40520): MFS transporter [K02575]

[Modules complete in this genome]
- Dissimilatory nitrate reduction, nitrate => ammonia (M00530)
